Organism: Streptomyces alboflavus. Proteins placed by automatic annotation (unreviewed entries).

Member: trehalose-phosphatase (EC 3.1.3.12). Genes: otsB (SMD44_03863, A0A1Z1WD99)
  alpha,alpha-trehalose 6-phosphate + H2O = alpha,alpha-trehalose + phosphate [RHEA:23420]
Other members. Genes: treZ (SMD44_06694, A0A1Z1WLA4)

Pathway: trehalose biosynthesis (glycan biosynthesis) in Streptomyces alboflavus.
